Clusters of the STRING functional association network
Organism: Bacillus inaquosorum
Each line gives the genes, then the name.

AMA52041.1, AMA52042.1, AMA52667.1, AMA53221.1, AMA53222.1, AMA53223.1, recD2, AMA53225.1, cymR, AMA53228.1, AMA53591.1 -> Mixed, incl. Single-stranded DNA helicase activity, and Core promoter sequence-specific DNA binding
AMA52041.1, AMA52042.1, AMA53221.1, AMA53222.1, AMA53223.1, AMA53591.1 -> Mixed, incl. PRC-barrel domain, and Pyrimidine metabolism
AMA54638.1, AMA54643.1, AN935_02245, ilvD, AMA52881.1, nhaC, AMA52933.1, leuD, leuC, leuB, leuA, ilvC, ilvN, AMA53355.1, maeB, AMA54015.1, AMA54363.1 -> Valine, leucine and isoleucine biosynthesis, and Malate dehydrogenase activity
AMA54638.1, AMA54643.1, ilvD, AMA52933.1, leuD, leuC, leuB, leuA, ilvC, ilvN, AMA53355.1, AMA54363.1 -> Valine, leucine and isoleucine biosynthesis
AMA50880.1, AMA51547.1, AMA51568.1, AMA51734.1, ctaB, AMA52168.1, AMA52172.1, ctaA, ctaB-2, AMA52180.1, AMA52181.1, AMA52182.1, ctaF, AMA52184.1, AMA52185.1, AMA52544.1, AMA52619.1, AMA52694.1, AMA52769.1, qcrB, qcrA, AMA52772.1, AMA52795.1, AMA52796.1, AMA52824.1, AMA52825.1, AMA52826.1, AMA52827.1, resA, AMA52829.1, spmB, AMA52831.1, AMA52833.1, AMA52835.1, AN935_11480, AMA52860.1, AMA52936.1, AMA53004.1, AMA53044.1, AMA53493.1, AMA53494.1, AMA53495.1, AMA53584.1, AMA53710.1, AMA53715.1, AMA53716.1, AMA53717.1, AMA54022.1, AMA54780.1, AMA54146.1, qoxD, qoxC, qoxB, AMA54323.1, AMA54604.1 -> Mixed, incl. Electron transport chain, and Heme biosynthesis
AMA50880.1, AMA51547.1, AMA51568.1, AMA51734.1, ctaB, AMA52168.1, AMA52172.1, ctaA, ctaB-2, AMA52180.1, AMA52181.1, AMA52182.1, ctaF, AMA52184.1, AMA52185.1, AMA52544.1, AMA52619.1, AMA52694.1, AMA52769.1, qcrB, qcrA, AMA52772.1, AMA52795.1, AMA52796.1, AMA52936.1, AMA53004.1, AMA53044.1, AMA53493.1, AMA53494.1, AMA53495.1, AMA53584.1, AMA53710.1, AMA53715.1, AMA53716.1, AMA53717.1, AMA54022.1, AMA54780.1, AMA54146.1, qoxD, qoxC, qoxB, AMA54323.1, AMA54604.1 -> Mixed, incl. Electron transport chain, and Heme biosynthesis
AMA50880.1, AMA51547.1, AMA51568.1, AMA52168.1, AMA52172.1, AMA52184.1, AMA52185.1, AMA52769.1, qcrB, qcrA, AMA52772.1, AMA52795.1, AMA52796.1, AMA52936.1, AMA53004.1, AMA53493.1, AMA53494.1, AMA53495.1, AMA53584.1, AMA54022.1, AMA54780.1, AMA54146.1 -> Mixed, incl. Acetoin catabolic process, and Cytochrome b/b6-like domain superfamily
AMA50880.1, AMA51547.1, AMA51568.1, AMA52168.1, AMA52172.1, AMA52184.1, AMA52185.1, AMA52769.1, qcrB, qcrA, AMA52772.1, AMA52795.1, AMA52796.1, AMA52936.1, AMA53004.1, AMA54022.1, AMA54780.1 -> Mostly uncharacterized, incl. Cytochrome b/b6-like domain superfamily, and YugN-like family
AMA50880.1, AMA51568.1, AMA52168.1, AMA52184.1, AMA52185.1, AMA52769.1, qcrB, qcrA, AMA52772.1, AMA52936.1, AMA53004.1, AMA54022.1 -> Mixed, incl. Cytochrome b/b6-like domain superfamily, and YugN-like family
AMA50880.1, AMA51568.1, AMA52185.1, AMA52936.1, AMA53004.1 -> Mixed, incl. YugN-like family, and Positive regulation of sporulation
leuD, leuC, leuB, leuA, ilvC, ilvN, AMA53355.1 -> Leucine biosynthesis, and Acetolactate synthase activity
AMA52184.1, AMA52769.1, qcrB, qcrA, AMA54022.1 -> Cytochrome b/b6-like domain superfamily, and Rieske [2Fe-2S] domain
AMA51734.1, ctaB, ctaA, ctaB-2, AMA52180.1, AMA52181.1, AMA52182.1, ctaF, AMA52544.1, AMA52619.1, AMA52694.1, AMA53044.1, AMA53710.1, qoxD, qoxC, qoxB, AMA54323.1, AMA54604.1 -> Oxidoreductase activity, acting on a heme group of donors, and Heme biosynthesis
ctaB, ctaA, ctaB-2, AMA52180.1, AMA52181.1, AMA52182.1, ctaF, qoxD, qoxC, qoxB, AMA54323.1 -> Oxidoreductase activity, acting on a heme group of donors, and Heme biosynthesis
ctaB, qoxD, qoxC, qoxB, AMA54323.1 -> ATP synthesis coupled electron transport
AMA51734.1, AMA52544.1, AMA53044.1, AMA53710.1, AMA54604.1 -> Molybdenum ion binding, and Rieske [2Fe-2S] domain
AMA52824.1, AMA52825.1, AMA52826.1, AMA52827.1, resA, AMA52829.1, spmB, AMA52831.1, AMA52833.1, AMA52835.1, AN935_11480, AMA52860.1 -> Mixed, incl. Cytochrome complex assembly, and Nucleoside recognition
AMA52824.1, AMA52825.1, AMA52826.1, AMA52827.1, resA -> Cytochrome complex assembly, and Kinase activator activity
AMA50757.1, AMA51556.1, AMA51804.1, AMA52174.1, AMA52190.1, AMA52377.1, ricA, AMA52818.1, fur, AMA53504.1, AMA54751.1, AMA53505.1, AMA53506.1, AMA53580.1, AMA53719.1, AMA53727.1, AMA53729.1, AMA53735.1, AMA53736.1, AMA53737.1, AMA54247.1, AMA54263.1, AMA54264.1 -> Mostly uncharacterized, incl. YheA/YmcA-like domain superfamily, and Protein-disulfide reductase activity
AMA50757.1, AMA51556.1, AMA52174.1, AMA52190.1, AMA52377.1, ricA, AMA52818.1, fur, AMA53580.1, AMA53719.1, AMA53727.1, AMA53729.1, AMA53735.1, AMA53736.1, AMA53737.1, AMA54247.1, AMA54263.1, AMA54264.1 -> Mostly uncharacterized, incl. YheA/YmcA-like domain superfamily, and Peptidase family M50
AMA50757.1, AMA51556.1, AMA52174.1, AMA52190.1, ricA, AMA52818.1, fur, AMA53580.1, AMA53719.1, AMA53727.1, AMA53729.1, AMA54247.1 -> Mixed, incl. YheA/YmcA-like domain superfamily, and NUDIX hydrolase, conserved site
AMA50757.1, AMA51556.1, AMA52190.1, ricA, AMA53580.1 -> YheA/YmcA-like domain superfamily, and NUDIX hydrolase, conserved site
AMA52377.1, AMA53735.1, AMA53736.1, AMA53737.1, AMA54263.1, AMA54264.1 -> Mixed, incl. Peptidase family M50, and HAD-superfamily hydrolase, subfamily IIA
AMA51804.1, AMA53504.1, AMA54751.1, AMA53505.1, AMA53506.1 -> Mixed, incl. Phenylalanly tRNA synthetase, tRNA-binding-domain, and Thioredoxin
AMA51877.1, AMA51878.1, AMA51879.1, AMA53516.1, AMA53543.1, AMA54329.1, AMA54330.1 -> Mixed, incl. Cyclic phosphodiesterase, and Putative esterase
AMA52480.1, AMA54128.1, AMA54129.1, AMA54131.1, AMA54132.1 -> Mixed, incl. Sucrose-6F-phosphate phosphohydrolase, and Beta-lactamase activity
cmpA, AMA51196.1, AMA51250.1, AMA51308.1, AMA51309.1, AMA54661.1, ltaS, AMA51561.1, AMA51562.1, AMA51563.1, AMA51618.1, AMA51676.1, ecsA, AMA51699.1, AMA51700.1, AMA52091.1, AN935_07365, AMA52104.1, AMA52105.1, AMA52106.1, ccpC, AMA52155.1, AMA52186.1, AMA52187.1, AMA54693.1, AMA52191.1, AMA52194.1, AMA52195.1, AMA52373.1, AMA52374.1, yneA, AMA52471.1, AMA52472.1, AMA52475.1, AMA52662.1, AN935_10445, AMA52691.1, AMA52692.1, AMA52693.1, ugtP, AMA54716.1, AMA52774.1, AMA52817.1, ribT, AMA52978.1, AMA53094.1, AMA53371.1, AMA54745.1, AMA53471.1, AMA53508.1, AMA54752.1, yidD, AMA53845.1, AMA53846.1, AMA53992.1, AMA54190.1, AMA54191.1, AMA54192.1 -> Mostly uncharacterized, incl. Lipoteichoic acid metabolic process, and Phospholipase activity
cmpA, AMA51196.1, AMA51250.1, AMA51308.1, AMA51309.1, AMA54661.1, ltaS, AMA51676.1, ecsA, AMA51699.1, AMA51700.1, AN935_07365, AMA52104.1, AMA52105.1, AMA52106.1, ccpC, AMA54693.1, AMA52191.1, AMA52194.1, AMA52195.1, AMA52373.1, AMA52374.1, yneA, AMA52471.1, AMA52472.1, AMA52662.1, AN935_10445, AMA52691.1, AMA52692.1, AMA52693.1, ugtP, AMA54716.1, AMA52774.1, AMA52817.1, ribT, AMA53371.1, AMA54745.1, AMA53471.1, AMA53508.1, AMA54752.1, yidD, AMA53845.1, AMA53846.1, AMA53992.1, AMA54190.1, AMA54191.1, AMA54192.1 -> Mostly uncharacterized, incl. Lipoteichoic acid metabolic process, and Protease
cmpA, AMA51196.1, AMA51250.1, AMA51308.1, AMA51309.1, AMA54661.1, ltaS, ecsA, AMA51699.1, AMA51700.1, AN935_07365, AMA52104.1, AMA52105.1, AMA52106.1, ccpC, AMA54693.1, AMA52191.1, AMA52373.1, AMA52374.1, AN935_10445, AMA52691.1, AMA52692.1, AMA52693.1, ugtP, AMA54716.1, AMA52774.1, AMA52817.1, ribT, AMA53371.1, AMA54745.1, AMA53471.1, AMA53508.1, AMA54752.1, yidD, AMA53845.1, AMA53846.1, AMA53992.1, AMA54190.1, AMA54191.1, AMA54192.1 -> Mostly uncharacterized, incl. Lipoteichoic acid metabolic process, and Peptidase M16, C-terminal
cmpA, AMA51196.1, AMA51250.1, AMA54661.1, ltaS, ecsA, AMA51699.1, AMA51700.1, AMA52373.1, AMA52374.1, AN935_10445, AMA52691.1, AMA52692.1, AMA52693.1, ugtP, AMA54716.1, AMA52774.1, AMA52817.1, ribT, AMA53371.1, AMA53471.1, AMA53508.1, AMA53845.1, AMA53846.1, AMA53992.1 -> Mixed, incl. Lipoteichoic acid metabolic process, and Peptidase M16, C-terminal
AMA51250.1, AMA54661.1, ltaS, ecsA, AMA51699.1, AMA51700.1, AN935_10445, AMA52691.1, AMA52692.1, AMA52693.1, ugtP, AMA54716.1, AMA52774.1, AMA52817.1, ribT, AMA53371.1, AMA53471.1 -> Mixed, incl. Lipoteichoic acid metabolic process, and MMPL family
AMA51250.1, AN935_10445, AMA52691.1, AMA52692.1, AMA52693.1, AMA54716.1, AMA52774.1, AMA52817.1, ribT, AMA53371.1, AMA53471.1 -> Mostly uncharacterized, incl. MMPL family, and DNA alkylation
AMA54716.1, AMA52774.1, AMA52817.1, ribT, AMA53371.1 -> Mixed, incl. Tetratricopeptide repeat, and Acetyltransferase (GNAT) domain
AN935_02245, AMA52881.1, nhaC, maeB, AMA54015.1 -> Malic oxidoreductase, and Na+/H+ antiporter NhaC
cmpA, AMA51196.1, AMA52373.1, AMA52374.1, AMA53508.1, AMA53992.1 -> Mixed, incl. Peptidase M16, C-terminal, and PepSY domain
AN935_07365, AMA52104.1, AMA52105.1, AMA52106.1, ccpC, AMA54693.1, AMA52191.1, yidD, AMA54190.1, AMA54191.1, AMA54192.1 -> Mostly uncharacterized, incl. Protein carrier chaperone, and Methyltransferase small domain
AN935_07365, AMA52104.1, AMA52105.1, AMA52106.1, ccpC -> Mixed, incl. Transcription regulator HTH, LysR, and CBS domain superfamily
AMA51676.1, AMA52194.1, AMA52195.1, yneA, AMA52471.1, AMA52472.1, AMA52662.1 -> Mixed, incl. PDZ domain, and Lipid degradation
AMA51561.1, AMA51562.1, AMA51563.1, AMA51618.1, AMA52091.1, AMA52155.1, AMA52186.1, AMA52187.1, AMA52475.1, AMA52978.1, AMA53094.1 -> Mixed, incl. CAP domain, and CBS domain
AMA51618.1, AMA52091.1, AMA52186.1, AMA52187.1, AMA52978.1, AMA53094.1 -> Mixed, incl. CAP domain, and Phospholipase activity
